Organism: Carboxydothermus islandicus. Proteins placed by automatic annotation (unreviewed entries).

Sub-pathway: D-alanine from L-alanine
Step 1 of 1: alanine racemase (EC 5.1.1.1). Genes: ciss_24650 (A0A1L8D5Y3)
  L-alanine = D-alanine [RHEA:20249]

Pathway: D-alanine biosynthesis (amino-acid biosynthesis) in Carboxydothermus islandicus.
